Organism: Lactuca sativa
Source: MapMan bin assignment (PLAZA 5.0)

Genes assigned to this bin (1):
- Lsat_1_v5_gn_3_9121

MapMan bin: Vesicle trafficking > post-Golgi trafficking > vesicle tethering > Golgin-mediated tethering > golgin (GC6)
Identifier: 22.3.4.10.7
Parent bin: Vesicle trafficking > post-Golgi trafficking > vesicle tethering > Golgin-mediated tethering
